A KEGG organism pathway
Organism: Myotis daubentonii (Daubenton's bat) (Eukaryotes > Animals > Mammals > Chiroptera)
Projected from a reference pathway through KEGG orthologs, so not all of it need apply to this organism.

## Interactions and regulation (reference wiring, genes placed by orthology)
132211858 [CDKN2A] inhibits MDM2.
MDM2 inhibits TP53.
TP53 induces expression of FAS, BAX, BAK1, PMAIP1 and BBC3 (this link is lost in the disease state).
FASLG activates FAS.
FAS activates FADD.
FADD activates CASP8.
CASP8 activates CASP3 and BID.
CASP8 activates ATM and TP53 by phosphorylation.
ATM activates TP53 by phosphorylation.
ERBB2 activates PIK3CB group (PIK3CB, PIK3CA, PIK3CD, PIK3R3, PIK3R1, PIK3R2).
ERBB2 indirectly activates MAPK1/MAPK3.
PIK3CB group activates PDPK1.
PDPK1 activates AKT2 group (AKT2, AKT3, AKT1, 132234607 [AKT]).
AKT2 group activates CDKN1A by phosphorylation.
AKT2 group inhibits BAD and CASP9 by phosphorylation.
AKT2 group indirectly activates BIRC2 group (BIRC2, BIRC3, XIAP, 132230544 [BIRC2_3]).
BIRC2 group inhibits CASP3 and CASP9.
CASP9 activates CASP3.
CDKN1A inhibits CASP3 and MAP3K5.
BAD inhibits BCL2L1 and BCL2.
BCL2 inhibits BAX and BAK1.
BCL2L1 inhibits BAX and BAK1.
MAPK1/MAPK3 inhibits BAD by phosphorylation.
CYCS binds APAF1.
The complex of APAF1 + CYCS activates CASP9.
PMAIP1 inhibits BCL2L1 and BCL2.
BBC3 inhibits BCL2L1 and BCL2.

## Genes
PIK3CB (132215517): phosphatidylinositol 4,5-bisphosphate 3-kinase catalytic subunit beta isoform isoform X1 [K00922; EC 2.7.1.153]
PIK3CA (132230128): phosphatidylinositol 4,5-bisphosphate 3-kinase catalytic subunit alpha isoform isoform X1 [K00922; EC 2.7.1.153]
PIK3CD (132231710): phosphatidylinositol 4,5-bisphosphate 3-kinase catalytic subunit delta isoform isoform X1 [K00922; EC 2.7.1.153]
APAF1 (132227137): apoptotic protease-activating factor [K02084]
BAD (132241476): bcl2-associated agonist of cell death isoform X1 [K02158]
BAX (132216620): apoptosis regulator BAX [K02159]
BCL2 (132239657): apoptosis regulator Bcl-2 isoform X1 [K02161]
CASP3 (132228749): caspase-3 isoform X1 [K02187; EC 3.4.22.56]
REV3L (132236986): DNA polymerase zeta [K02350; EC 2.7.7.7]
FADD (132241296): FAS-associated death domain protein [K02373]
PIK3R3 (132231240): phosphatidylinositol 3-kinase regulatory subunit gamma isoform X1 [K02649]
PIK3R1 (132233575): phosphatidylinositol 3-kinase regulatory subunit alpha isoform X1 [K02649]
PIK3R2 (132234815): phosphatidylinositol 3-kinase regulatory subunit beta [K02649]
TOP2B (132215617): DNA topoisomerase II [K03164; EC 5.6.2.2]
TOP2A (132218974): DNA topoisomerase II [K03164; EC 5.6.2.2]
POLH (132237285): DNA polymerase eta [K03509; EC 2.7.7.7]
MAPK1 (132222289): mitogen-activated protein kinase 1 [K04371; EC 2.7.11.24]
MAPK3 (132232782): mitogen-activated protein kinase 3 [K04371; EC 2.7.11.24]
FASLG (132220415): tumor necrosis factor ligand superfamily member 6 [K04389]
FAS (132214976): tumor necrosis factor receptor superfamily member 6 isoform X1 [K04390]
CASP8 (132238125): caspase-8 isoform X1 [K04398; EC 3.4.22.61]
CASP9 (132231654): caspase-9 [K04399; EC 3.4.22.62]
MAP3K5 (132236918): mitogen-activated protein kinase kinase kinase 5 isoform X1 [K04426; EC 2.7.11.25]
TP53 (132218058): cellular tumor antigen p53 isoform X1 [K04451]
AKT2 (132216889): RAC-beta serine/threonine-protein kinase [K04456; EC 2.7.11.1]
AKT3 (132222407): RAC-gamma serine/threonine-protein kinase isoform X1 [K04456; EC 2.7.11.1]
AKT1 (132228444): LOW QUALITY PROTEIN: RAC-alpha serine/threonine-protein kinase [K04456; EC 2.7.11.1]
132234607: RAC serine/threonine-protein kinase [K04456; EC 2.7.11.1]
BCL2L1 (132239491): bcl-2-like protein 1 [K04570]
XIAP (132224354): E3 ubiquitin-protein ligase XIAP [K04725; EC 2.3.2.27]
BID (132228218): BH3 interacting domain death agonist [K04726]
ATM (132240592): serine-protein kinase ATM isoform X1 [K04728; EC 2.7.11.1]
ERBB2 (132218945): receptor tyrosine-protein kinase erbB-2 isoform X1 [K05083; EC 2.7.10.1]
ABCC2 (132214225): ATP-binding cassette, subfamily C (CFTR/MRP), member 2 [K05666]
PDPK1 (132232956): LOW QUALITY PROTEIN: 3-phosphoinositide-dependent protein kinase 1 [K06276; EC 2.7.11.1]
132211858: cyclin-dependent kinase inhibitor 2A [K06621]
CDKN1A (132237414): cyclin-dependent kinase inhibitor 1 [K06625]
MDM2 (132227896): E3 ubiquitin-protein ligase Mdm2 [K06643; EC 2.3.2.27]
MLH1 (132215665): DNA mismatch repair protein MLH1 [K08734]
MSH2 (132213390): DNA mismatch repair protein MSH2 [K08735]
MSH3 (132233469): DNA mismatch repair protein MSH3 [K08736]
MSH6 (132213387): DNA mismatch repair protein MSH6 [K08737]
CYCS (132243042): cytochrome c [K08738]
PMAIP1 (132239643): phorbol-12-myristate-13-acetate-induced protein 1 [K10131]
BBC3 (132216674): Bcl-2-binding component 3 [K10132]
BRCA1 (132218694): breast cancer type 1 susceptibility protein [K10605; EC 2.3.2.27]
XPA (132212175): DNA-repair protein complementing XP-A cells [K10847]
ERCC1 (132216731): DNA excision repair protein ERCC-1 [K10849]
BAK1 (132237459): Bcl-2 homologous antagonist/killer [K14021]
132212195: solute carrier family 31 (copper transporter), member 1 [K14686]
SLC31A1 (132212289): solute carrier family 31 (copper transporter), member 1 [K14686]
132230544: baculoviral IAP repeat-containing protein 2/3 [K16060]
BIRC2 (132240624): LOW QUALITY PROTEIN: baculoviral IAP repeat-containing protein 2 [K16060]
BIRC3 (132240625): baculoviral IAP repeat-containing protein 3 [K16060]
ATP7A (132223347): P-type Cu+ transporter [K17686; EC 7.2.2.8]
ATP7B (132228328): P-type Cu+ transporter [K17686; EC 7.2.2.8]
GSTP1 (132241327): glutathione S-transferase P [K23790; EC 2.5.1.18]

The pathway described above: Platinum drug resistance - Myotis daubentonii (Daubenton's bat)
KEGG pathway mdt01524
Class: Human Diseases > Drug resistance: antineoplastic
